Lipoprotein biosynthesis (N-acyl transfer) in Hymenobacter rigui

Class: Protein modification. Proteins placed by automatic annotation (unreviewed entries).

Member: apolipoprotein N-acyltransferase (EC 2.3.1.269). Genes: lnt (EI291_13275, A0A428KNW0)
  N-terminal S-1,2-diacyl-sn-glyceryl-L-cysteinyl-[lipoprotein] + a glycerophospholipid = N-acyl-S-1,2-diacyl-sn-glyceryl-L-cysteinyl-[lipoprotein] + a 2-acyl-sn-glycero-3-phospholipid + H(+) [RHEA:48228]
